DTTP biosynthesis in Amorphotheca resinae ATCC 22711

Class: Pyrimidine metabolism. Proteins placed by automatic annotation (unreviewed entries).

Member: thymidylate synthase (EC 2.1.1.45). Genes: M430DRAFT_49893 (A0A2T3B3K2)
  dUMP + (6R)-5,10-methylene-5,6,7,8-tetrahydrofolate = 7,8-dihydrofolate + dTMP [RHEA:12104]
